MapMan bin: Coenzyme metabolism > iron-sulfur cluster assembly machinery > plastidial SUF system > assembly phase > SUF-SE sulfur transfer complex > cysteine desulfurase component NFS2
Species: Ananas comosus
Database: MapMan bin assignment (PLAZA 5.0)
Identifier: 7.11.1.1.2.1
Parent bin: Coenzyme metabolism > iron-sulfur cluster assembly machinery > plastidial SUF system > assembly phase > SUF-SE sulfur transfer complex

Genes assigned to this bin (1):
- LOC109719564 (cysteine desulfurase 1, chloroplastic)
